Organism: Betta splendens. Proteins placed by automatic annotation (unreviewed entries).

Member: phosphatidylinositol N-acetylglucosaminyltransferase (EC 2.4.1.198). Genes: piga (A0A6P7LGC0)
  a 1,2-diacyl-sn-glycero-3-phospho-(1D-myo-inositol) + UDP-N-acetyl-alpha-D-glucosamine = a 6-(N-acetyl-alpha-D-glucosaminyl)-1-(1,2-diacyl-sn-glycero-3-phospho)-1D-myo-inositol + UDP + H(+) [RHEA:14789]
Other members. Genes: pigv (A0A6P7KN28), pigk (A0A6P7L0G5), pigp (A0A6P7L4Q6), pigf (A0A6P7L609), pigh (A0A6P7LSV1), pign (A0A6P7M6A2), pigx (A0A6P7M7V6), pigm (A0A6P7MFC1), pigc (A0A6P7MGL8), pigu (A0A6P7MJQ8), pigg (A0A6P7NMN6), pigo (A0A6P7P1Y7), pigl (A0A6P7PEC6), pigs (A0A6P7PJ26), pigw (A0A6P7PUM2)

Pathway: glycosylphosphatidylinositol-anchor biosynthesis (glycolipid biosynthesis) in Betta splendens.
